MapMan bin: RNA biosynthesis > RNA polymerase II-dependent transcription > transcription co-activation > TAF module shared with SAGA/TFIId complexes > component TAF6
Species: Triticum dicoccoides
Database: MapMan bin assignment (PLAZA 5.0)
Identifier: 15.3.4.1.2
Parent bin: RNA biosynthesis > RNA polymerase II-dependent transcription > transcription co-activation > TAF module shared with SAGA/TFIId complexes

Genes assigned to this bin (2):
- LOC119357639 (transcription initiation factor TFIID subunit 6-like)
- LOC119315058 (transcription initiation factor TFIID subunit 6-like)
